Pathway: Endocytosis - Astur gentilis (Northern goshawk)
KEGG pathway agen04144
Organism: Astur gentilis (Northern goshawk) (Eukaryotes > Animals > Birds > Accipitriformes)
Derived from the reference map by orthology, which does not show that the pathway is active here.
Only part of this genome's gene assignments is listed here.
Class: Cellular Processes > Transport and catabolism

Endocytosis is a mechanism for cells to remove ligands, nutrients, and plasma membrane (PM) proteins, and lipids from the cell surface, bringing them into the cell interior. Transmembrane proteins entering through clathrin-dependent endocytosis (CDE) have sequences in their cytoplasmic domains that bind to the APs (adaptor-related protein complexes) and enable their rapid removal from the PM. In addition to APs and clathrin, there are numerous accessory proteins including dynamin. Depending on the various proteins that enter the endosome membrane, these cargoes are sorted to distinct destinations. Some cargoes, such as nutrient receptors, are recycled back to the PM. Ubiquitylated membrane proteins, such as activated growth-factor receptors, are sorted into intraluminal vesicles and eventually end up in the lysosome lumen via multivesicular endosomes (MVEs). There are distinct mechanisms of clathrin-independent endocytosis (CIE) depending upon the cargo and the cell type.

Interactions and regulation (reference wiring, genes placed by orthology)
- Key: -> activation, -| inhibition, => induced expression, =| repressed expression, --- binding, -+- dissociation, ..> indirect effect, -/- lost interaction, ... state change.
- TGFBR1/TGFBR2/126044671 [TGFBR2] phosphorylates SMAD2/SMAD3
- the complex of SH3KBP1 + SH3GL2/SH3GLB1/SH3GLB2 + CBL/CBLB --- EGFR group (EGFR, PDGFRA, FGFR2, FGFR3, FGFR4, IGF1R)
- CBL group (CBL, CBLB, NEDD4, NEDD4L, MDM2, TRAF6, RNF41, ITCH, SMURF1, SMURF2, WWP1) ubiquitinates EGFR group
- DAB2 --- LDLR
- The complex of GRK1 group (GRK1, GRK7, GRK3, GRK5, GRK6, GRK4, 126046880 [ADRBK], 126051724 [GRK4_5_6]) + ARRB1 phosphorylates CXCR4 group (CXCR4, 126045883 [CCR5], 126045885 [CCR5], 126042887 [CXCR2])
- RHOA --- IL2RB/IL2RG/126044554 [IL2RA]
- SRC phosphorylates CAV1/CAV2/CAV3
- VPS45 --- RBSN
- RBSN --- RAB4A
- RAB4A --- RUFY2
- CHMP7 --- CHMP4B/CHMP4C
- CHMP4B/CHMP4C --- PDCD6IP
- MVB12A --- PDCD6IP

Genes
- PIP5K1B (126036217): phosphatidylinositol 4-phosphate 5-kinase type-1 beta [K00889; EC 2.7.1.68]
- PIP5K1A (126040974): phosphatidylinositol 4-phosphate 5-kinase type-1 alpha isoform X1 [K00889; EC 2.7.1.68]
- PIP5K1C (126042080): phosphatidylinositol 4-phosphate 5-kinase type-1 gamma isoform X1 [K00889; EC 2.7.1.68]
- GRK1 (126034671): rhodopsin kinase GRK1 isoform X1 [K00909; EC 2.7.11.14]
- GRK7 (126039317): rhodopsin kinase GRK7 [K00909; EC 2.7.11.14]
- GRK3 (126040702): beta-adrenergic receptor kinase 2 isoform X1 [K00910; EC 2.7.11.15]
- 126046880: beta-adrenergic receptor kinase 1 isoform X1 [K00910; EC 2.7.11.15]
- PLD1 (126040001): phospholipase D1 isoform X1 [K01115; EC 3.1.4.4]
- DNM3 (126042333): dynamin-3 isoform X1 [K01528; EC 3.6.5.5]
- DNM1 (126052169): dynamin-1 isoform X1 [K01528; EC 3.6.5.5]
- HRAS (126047240): GTPase HRas [K02833]
- TRAF6 (126049491): TNF receptor-associated factor 6 [K03175; EC 2.3.2.27]
- HSPA8 (126038281): heat shock 70kDa protein 1/6/8 [K03283]
- 126045883: C-C chemokine receptor type 5-like isoform X1 [K04180]
- 126045885: C-C chemokine receptor type 5-like isoform X1 [K04180]
- CXCR4 (126042565): C-X-C chemokine receptor type 4 [K04189]
- PARD3 (126037744): partitioning defective protein 3 [K04237]
- EGFR (126045454): epidermal growth factor receptor isoform X1 [K04361; EC 2.7.10.1]
- PDGFRA (126051775): platelet-derived growth factor receptor alpha isoform X1 [K04363; EC 2.7.10.1]
- TGFBR2 (126037839): TGF-beta receptor type-2 isoform X1 [K04388; EC 2.7.11.30]
- 126044671: TGF-beta receptor type-2-like [K04388; EC 2.7.11.30]
- CDC42 (126037725): cell division control protein 42 homolog isoform X1 [K04393]
- ARRB1 (126048293): beta-arrestin-1 isoform X1 [K04439]
- SMAD2 (126036392): mothers against decapentaplegic homolog 2 [K04500]
- RHOA (126049889): transforming protein RhoA [K04513]
- CLTA (126036500): clathrin light chain A [K04644]
- CLTB (126050984): clathrin light chain B [K04645]
- CLTC (126040019): clathrin heavy chain 1 isoform X1 [K04646]
- TGFBR1 (126048765): TGF-beta receptor type-1 [K04674; EC 2.7.11.30]
- SMURF1 (126033951): E3 ubiquitin-protein ligase SMURF1 isoform X1 [K04678; EC 2.3.2.26]
- SMURF2 (126043359): E3 ubiquitin-protein ligase SMURF2 isoform X1 [K04678; EC 2.3.2.26]
- ZFYVE16 (126035911): zinc finger FYVE domain-containing protein 16 isoform X1 [K04679]
- CBL (126038409): E3 ubiquitin-protein ligase CBL isoform X1 [K04707; EC 2.3.2.27]
- 126042887: C-X-C chemokine receptor type 2-like [K05050]
- 126044554: interleukin 2 receptor alpha [K05068]
- IL2RB (126047795): interleukin 2 receptor beta [K05069]
- IL2RG (126050273): interleukin 2 receptor gamma [K05070]
- IGF1R (126043427): insulin-like growth factor 1 receptor isoform X1 [K05087; EC 2.7.10.1]
- FGFR2 (126042619): fibroblast growth factor receptor 2 isoform X1 [K05093; EC 2.7.10.1]
- FGFR3 (126035046): fibroblast growth factor receptor 3 isoform X1 [K05094; EC 2.7.10.1]
- FGFR4 (126051018): fibroblast growth factor receptor 4 isoform X1 [K05095; EC 2.7.10.1]
- ITCH (126045894): E3 ubiquitin-protein ligase Itchy homolog isoform X1 [K05632; EC 2.3.2.26]
- WWP1 (126046534): NEDD4-like E3 ubiquitin-protein ligase WWP1 isoform X1 [K05633; EC 2.3.2.26]
- SRC (126045295): proto-oncogene tyrosine-protein kinase Src isoform X1 [K05704; EC 2.7.10.2]
- GIT1 (126039723): G protein-coupled receptor kinase interactor 1 [K05737]
- ARPC5L (126051873): actin-related protein 2/3 complex subunit 5-like protein [K05754]
- ARPC3 (126041366): actin related protein 2/3 complex, subunit 3 [K05756]
- ARPC1A (126033959): actin-related protein 2/3 complex subunit 1A [K05757]
- ARPC2 (126046268): actin related protein 2/3 complex, subunit 2 [K05758]
- PRKCI (126040006): protein kinase C iota type isoform X1 [K06069; EC 2.7.11.13]
- CAV1 (126044571): caveolin-1 [K06278]
- TFRC (126039401): transferrin receptor protein 1 isoform X1 [K06503]
- IGF2R (126039042): insulin-like growth factor 2 receptor [K06564]
- MDM2 (126034595): E3 ubiquitin-protein ligase Mdm2 isoform X1 [K06643; EC 2.3.2.27]
- 126034962: class I histocompatibility antigen, F10 alpha chain-like isoform X1 [K06751]
- RAB35 (126041189): Ras-related protein Rab-35 [K07876]
- RAB4A (126051759): Ras-related protein Rab-4A [K07879]
- RAB5A (126037936): ras-related protein Rab-5A [K07887]
- RAB5B (126046467): ras-related protein Rab-5B [K07888]
- RAB5C (126038680): ras-related protein Rab-5C [K07889]
- RAB7A (126049642): ras-related protein Rab-7a [K07897; EC 3.6.5.2]
- RAB8A (126041850): Ras-related protein Rab-8A [K07901]
- RAB10 (126046256): Ras-related protein Rab-10 [K07903]
- RAB11B (126042253): Ras-related protein Rab-11B [K07905]
- ARF1 (126037656): ADP-ribosylation factor 1/2 [K07937]
- ARF3 (126046571): ADP-ribosylation factor 3 [K07938]
- ARF4 (126049600): ADP-ribosylation factor 4 [K07939]
- ARF5 (126044523): ADP-ribosylation factor 5 [K07940]
- ARF6 (126050740): ADP-ribosylation factor 6 [K07941]
- GRK5 (126042785): G protein-coupled receptor kinase 5 isoform X1 [K08291; EC 2.7.11.16]
- GRK6 (126050879): G protein-coupled receptor kinase 6 isoform X1 [K08291; EC 2.7.11.16]
- 126051724: G protein-coupled receptor kinase 5-like isoform X1 [K08291; EC 2.7.11.16]
- GRK4 (126053331): G protein-coupled receptor kinase 4 isoform X1 [K08291; EC 2.7.11.16]
- DNAJC6 (126042163): DnaJ homolog subfamily C member 6 [K09526]
- 126043632: protein PML isoform X1 [K10054; EC 2.3.2.-]
- 126043917: protein PML-like isoform X1 [K10054; EC 2.3.2.-]
- CAPZB (126045104): F-actin-capping protein subunit beta [K10365]
- KIF5A (126046716): kinesin heavy chain [K10396; EC 5.6.1.3]
- NEDD4 (126043877): E3 ubiquitin-protein ligase NEDD4 isoform X1 [K10591; EC 2.3.2.26]
- SH3GL2 (126035626): endophilin-A1 [K11247]
- SH3GLB1 (126042366): endophilin-B1 [K11248]
- AP2A2 (126047280): AP-2 complex subunit alpha [K11824]
- AP2B1 (126039199): AP-2 complex subunit beta-1 [K11825]
- AP2M1 (126039325): AP-2 complex subunit mu-1 [K11826]
- AP2S1 (126037086): AP-2 complex subunit sigma-1 [K11827]
- USP8 (126043721): ubiquitin carboxyl-terminal hydrolase 8 isoform X1 [K11839; EC 3.4.19.12]
- STAMBP (126051449): STAM-binding protein isoform X1 [K11866; EC 3.4.19.12]
- RNF41 (126046460): E3 ubiquitin-protein ligase NRDP1 isoform X1 [K11981; EC 2.3.2.27]
- HGS (126043442): hepatocyte growth factor-regulated tyrosine kinase substrate [K12182]
- TSG101 (126046947): ESCRT-I complex subunit TSG101 [K12183]
- VPS28 (126047131): ESCRT-I complex subunit VPS28 [K12184]
- VPS37B (126040917): vacuolar protein sorting-associated protein 37B isoform X1 [K12185]
- VPS37C (126047125): vacuolar protein sorting-associated protein 37C [K12185]
- MVB12A (126042513): multivesicular body subunit 12A isoform X1 [K12186]
- SNF8 (126038338): ESCRT-II complex subunit VPS22 [K12188]
- VPS25 (126038601): ESCRT-II complex subunit VPS25 [K12189]
- VPS36 (126045148): ESCRT-II complex subunit VPS36 [K12190]
- CHMP2A (126034994): charged multivesicular body protein 2A [K12191]
- CHMP2B (126049032): charged multivesicular body protein 2B [K12192]
- CHMP3 (126051609): charged multivesicular body protein 3 [K12193]
- CHMP4B (126045916): charged multivesicular body protein 4A/B [K12194]
- CHMP6 (126043868): charged multivesicular body protein 6 [K12195]
- CHMP5 (126051303): charged multivesicular body protein 5 [K12198]
- VTA1 (126038752): vacuolar protein sorting-associated protein VTA1 [K12199]
- PDCD6IP (126045571): programmed cell death 6-interacting protein [K12200]
- SH3KBP1 (126053129): SH3 domain-containing kinase-binding protein 1 [K12470]
- LDLR (126043050): low-density lipoprotein receptor [K12473]
- DAB2 (126035816): disabled homolog 2 isoform X1 [K12475]
- EHD4 (126049238): EH domain-containing protein 4 [K12477]
- EEA1 (126034373): early endosome antigen 1 [K12478]
- VPS45 (126040749): vacuolar protein sorting-associated protein 45 [K12479]
- RABEP1 (126039206): Rab GTPase-binding effector protein 1 [K12480]
- RBSN (126049723): rabenosyn-5 [K12481]
- RUFY2 (126042616): RUN and FYVE domain-containing protein 2 isoform X1 [K12482]
- SMAP2 (126047085): stromal membrane-associated protein 2 isoform X1 [K12486]
- GIT2 (126041404): G protein-coupled receptor kinase interactor 2 [K12487]
- ASAP2 (126046407): arf-GAP with SH3 domain, ANK repeat and PH domain-containing protein 2 isoform X1 [K12488]
- ASAP3 (126047376): arf-GAP with SH3 domain, ANK repeat and PH domain-containing protein 3 isoform X1 [K12488]
- ACAP1 (126037106): arf-GAP with coiled-coil, ANK repeat and PH domain-containing protein 1 [K12489]
- ACAP2 (126039243): arf-GAP with coiled-coil, ANK repeat and PH domain-containing protein 2 isoform X1 [K12489]
- ARAP3 (126051060): Arf-GAP with Rho-GAP domain, ANK repeat and PH domain-containing protein 3 [K12490]
- ARFGAP1 (126045811): ADP-ribosylation factor GTPase-activating protein 1 [K12492]
- PSD2 (126051030): PH and SEC7 domain-containing protein 2 isoform X1 [K12494]
- CAV2 (126044483): caveolin-2 [K12958]
- CAV3 (126049731): caveolin-3 [K12959]
- NEDD4L (126035736): E3 ubiquitin-protein ligase NEDD4-like isoform X1 [K13305; EC 2.3.2.26]
- CHMP7 (126051388): charged multivesicular body protein 7 [K15053]
- ACTR2 (126038776): actin-related protein 2 [K17260]
- AGAP2 (126037402): Arf-GAP with GTPase, ANK repeat and PH domain-containing protein 2 [K17848]
- SNX2 (126035996): sorting nexin-2 [K17917]
- SNX4 (126044675): sorting nexin-4 [K17919]
- SNX5 (126052666): sorting nexin-5 isoform X1 [K17920]
- ARAP1 (126048296): Arf-GAP with Rho-GAP domain, ANK repeat and PH domain-containing protein 1 [K18439]
- ARAP2 (126051985): Arf-GAP with Rho-GAP domain, ANK repeat and PH domain-containing protein 2 [K18440]
- GBF1 (126043069): Golgi-specific brefeldin A-resistance guanine nucleotide exchange factor 1 [K18443]
- WASHC1 (126048114): WASH complex subunit 1 [K18461]
- 126042444: WASH complex subunit 2 [K18462]
- WASHC3 (126048033): WASH complex subunit 3 [K18463]
- WASHC5 (126047361): WASH complex subunit 5 [K18464]
- WASHC4 (126048045): WASH complex subunit 4 [K18465]
- VPS35 (126040870): vacuolar protein sorting-associated protein 35 [K18468]
- ACTR3 (126037863): actin-related protein 3 isoform X1 [K18584]
- ACTR3B (126038039): actin-related protein 3B isoform X1 [K18584]
- PRKCZ (126043377): protein kinase C zeta type isoform X1 [K18952; EC 2.7.11.13]
- SPART (126048169): spartin [K19366]
- SPG21 (126043784): maspardin [K19367]
- ZFYVE27 (126042833): protrudin [K19368]
- WIPF3 (126037855): LOW QUALITY PROTEIN: WAS/WASL-interacting protein family member 3 [K19475]
- IST1 (126041361): vacuolar protein sorting-associated protein IST1 [K19476]
- SH3GLB2 (126052316): endophilin-B2 [K21269]
- CBLB (126049020): E3 ubiquitin-protein ligase CBL-B isoform X1 [K22517; EC 2.3.2.27]
- DNM2 (126043049): dynamin-2 isoform X1 [K23484; EC 3.6.5.5]
- SMAD3 (126043772): mothers against decapentaplegic homolog 3 [K23605]
- WASL (126044270): neural Wiskott-Aldrich syndrome protein [K23612]
- CHMP4C (126048459): charged multivesicular body protein 4C [K24782]
